# Lipoic acid metabolism - Pseudomonas knackmussii
KEGG pathway pkc00785
Organism: Pseudomonas knackmussii (Prokaryotes > Bacteria > other Gammaproteobacteria > Pseudomonas)
The steps and any description are KEGG's general ones. This genome's genes are matched to them by orthology.
Class: Metabolism > Metabolism of cofactors and vitamins

## Pyruvate oxidation, pyruvate => acetyl-CoA (module M00307, complete in this genome)
(1) Pyruvate + Thiamin diphosphate => 2-(alpha-Hydroxyethyl)thiamine diphosphate. Pyruvate + Thiamin diphosphate <=> 2-(alpha-Hydroxyethyl)thiamine diphosphate + CO2 (R00014, EC 1.2.4.1). Catalysed by pyruvate dehydrogenase E1 component subunit alpha: pdhA (PKB_4230); pyruvate dehydrogenase E1 component subunit beta: PDH2 (PKB_4229); pyruvate dehydrogenase E1 component: acee1 (PKB_2759), acee3 (PKB_5321).
(2) 2-(alpha-Hydroxyethyl)thiamine diphosphate + Enzyme N6-(lipoyl)lysine <=> [Dihydrolipoyllysine-residue acetyltransferase] S-acetyldihydrolipoyllysine + Thiamin diphosphate (R03270, EC 1.2.4.1). Catalysed by pyruvate dehydrogenase E1 component subunit alpha: pdhA; pyruvate dehydrogenase E1 component subunit beta: PDH2; pyruvate dehydrogenase E1 component: acee1, acee3.
(3) [Dihydrolipoyllysine-residue acetyltransferase] S-acetyldihydrolipoyllysine => Acetyl-CoA + Enzyme N6-(dihydrolipoyl)lysine. Acetyl-CoA + Enzyme N6-(dihydrolipoyl)lysine <=> CoA + [Dihydrolipoyllysine-residue acetyltransferase] S-acetyldihydrolipoyllysine (R02569, EC 2.3.1.12). Catalysed by pyruvate dehydrogenase E2 component (dihydrolipoyllysine-residue acetyltransferase): PKB_4228, acef3 (PKB_2758), acef5 (PKB_5323), acef1 (PKB_2757).
  Alternative to steps 1-3: Pyruvate => Acetyl-CoA. Pyruvate + CoA + NAD+ <=> Acetyl-CoA + CO2 + NADH + H+ (R00209, EC 1.2.1.104). Catalysed by pyruvate dehydrogenase E1 component subunit alpha: pdhA; pyruvate dehydrogenase E1 component subunit beta: PDH2; pyruvate dehydrogenase E1 component: acee1, acee3; dihydrolipoyl dehydrogenase: lpdG (PKB_2044), lpd3 (PKB_3488), lpdV (PKB_2851); pyruvate dehydrogenase E2 component (dihydrolipoyllysine-residue acetyltransferase): PKB_4228, acef3, acef5, acef1.
(4) Enzyme N6-(dihydrolipoyl)lysine <=> Enzyme N6-(lipoyl)lysine. Enzyme N6-(dihydrolipoyl)lysine + NAD+ <=> Enzyme N6-(lipoyl)lysine + NADH + H+ (R07618, EC 1.8.1.4). Catalysed by dihydrolipoyl dehydrogenase: lpdG, lpd3, lpdV.

## Lipoic acid biosynthesis, plants and bacteria, octanoyl-ACP => dihydrolipoyl-E2/H (module M00881, complete in this genome)
(1) Octanoyl-[acp] => [Lipoyl-carrier protein E2]-N6-octanoyl-L-lysine. Octanoyl-[acp] + Lipoyl-carrier protein E2 <=> [Lipoyl-carrier protein E2]-N6-octanoyl-L-lysine + Acyl-carrier protein (R12427, EC 2.3.1.181). Catalysed by lipoyl(octanoyl) transferase: lipB (PKB_0718).
(2) [Lipoyl-carrier protein E2]-N6-octanoyl-L-lysine => Enzyme N6-(dihydrolipoyl)lysine. [Lipoyl-carrier protein E2]-N6-octanoyl-L-lysine + [Fe-S] cluster scaffold protein carrying a [4Fe-4S]2+ cluster + 2 S-Adenosyl-L-methionine + 2 Reduced [2Fe-2S] ferredoxin + 8 H+ <=> Enzyme N6-(dihydrolipoyl)lysine + [Fe-S] cluster scaffold protein + 2 Hydrogen sulfide + 4 Fe2+ + 2 L-Methionine + 2 5'-Deoxyadenosine + 2 Oxidized [2Fe-2S] ferredoxin (R12423, EC 2.8.1.8). Catalysed by lipoyl synthase: lipa1 (PKB_0719), lipa3 (PKB_2328).
(3) From the substrate of step 1: Octanoyl-[acp] => [Glycine cleavage system H]-N6-octanoyl-L-lysine. Octanoyl-[acp] + Glycine cleavage system H <=> [Glycine cleavage system H]-N6-octanoyl-L-lysine + Acyl-carrier protein (R12428, EC 2.3.1.181). Catalysed by lipoyl(octanoyl) transferase: lipB.
(4) [Glycine cleavage system H]-N6-octanoyl-L-lysine => Dihydrolipoylprotein. [Glycine cleavage system H]-N6-octanoyl-L-lysine + [Fe-S] cluster scaffold protein carrying a [4Fe-4S]2+ cluster + 2 S-Adenosyl-L-methionine + 2 Reduced [2Fe-2S] ferredoxin + 8 H+ <=> Dihydrolipoylprotein + [Fe-S] cluster scaffold protein + 2 Hydrogen sulfide + 4 Fe2+ + 2 L-Methionine + 2 5'-Deoxyadenosine + 2 Oxidized [2Fe-2S] ferredoxin (R12424, EC 2.8.1.8). Catalysed by lipoyl synthase: lipa1, lipa3.

## Glycine cleavage system (module M00621, complete in this genome)
(1) Glycine + Lipoylprotein <=> [Protein]-S8-aminomethyldihydrolipoyllysine + CO2 (R03425, EC 1.4.4.2). Catalysed by glycine cleavage system P protein (glycine dehydrogenase): gcvP1 (PKB_1348), gcvP2 (PKB_0358), gcvP1 (PKB_2332).
(2) [Protein]-S8-aminomethyldihydrolipoyllysine + Tetrahydrofolate <=> Dihydrolipoylprotein + 5,10-Methylenetetrahydrofolate + Ammonia (R04125, EC 2.1.2.10). Catalysed by glycine cleavage system T protein (aminomethyltransferase): gcvt3 (PKB_1349), gcvt1 (PKB_0356), gcvt5 (PKB_2329).
(3) Dihydrolipoylprotein <=> Lipoylprotein. Dihydrolipoylprotein + NAD+ <=> Lipoylprotein + NADH + H+ (R03815, EC 1.8.1.4). Catalysed by dihydrolipoyl dehydrogenase: lpdG, lpd3, lpdV.
(4) From the substrate of step 2: Glycine + Tetrahydrofolate => Ammonia + 5,10-Methylenetetrahydrofolate. Glycine + Tetrahydrofolate + NAD+ <=> 5,10-Methylenetetrahydrofolate + Ammonia + CO2 + NADH + H+ (R01221, EC 1.4.1.27). Catalysed by glycine cleavage system P protein (glycine dehydrogenase): gcvP1, gcvP2; dihydrolipoyl dehydrogenase: lpdG, lpd3, lpdV; glycine cleavage system T protein (aminomethyltransferase): gcvt3, gcvt1, gcvt5; glycine cleavage system H protein: PKB_1347, gcvH2 (PKB_0357), PKB_2333, PKB_5121.

## Further reactions
  Links Enzyme N6-(dihydrolipoyl)lysine + 2-Methylpropanoyl-CoA and [Dihydrolipoyllysine-residue (2-methylpropanoyl)transferase] S-(2-methylpropanoyl)dihydrolipoyllysine. 2-Methylpropanoyl-CoA + Enzyme N6-(dihydrolipoyl)lysine <=> CoA + [Dihydrolipoyllysine-residue (2-methylpropanoyl)transferase] S-(2-methylpropanoyl)dihydrolipoyllysine (R02662, EC 2.3.1.168). Catalysed by 2-oxoisovalerate dehydrogenase E2 component (dihydrolipoyl transacylase): bkdB (PKB_2850).
  Links Enzyme N6-(dihydrolipoyl)lysine + (S)-2-Methylbutanoyl-CoA and [Dihydrolipoyllysine-residue (2-methylpropanoyl)transferase] S-(2-methylbutanoyl)dihydrolipoyllysine. (S)-2-Methylbutanoyl-CoA + Enzyme N6-(dihydrolipoyl)lysine <=> CoA + [Dihydrolipoyllysine-residue (2-methylpropanoyl)transferase] S-(2-methylbutanoyl)dihydrolipoyllysine (R03174, EC 2.3.1.168). Catalysed by 2-oxoisovalerate dehydrogenase E2 component (dihydrolipoyl transacylase): bkdB.
  Links Enzyme N6-(dihydrolipoyl)lysine + 3-Methylbutanoyl-CoA and [Dihydrolipoyllysine-residue (2-methylpropanoyl)transferase] S-(3-methylbutanoyl)dihydrolipoyllysine. 3-Methylbutanoyl-CoA + Enzyme N6-(dihydrolipoyl)lysine <=> CoA + [Dihydrolipoyllysine-residue (2-methylpropanoyl)transferase] S-(3-methylbutanoyl)dihydrolipoyllysine (R04097, EC 2.3.1.168). Catalysed by 2-oxoisovalerate dehydrogenase E2 component (dihydrolipoyl transacylase): bkdB.
  2-Oxoglutarate + Thiamin diphosphate => 3-Carboxy-1-hydroxypropyl-ThPP. 2-Oxoglutarate + Thiamin diphosphate <=> 3-Carboxy-1-hydroxypropyl-ThPP + CO2 (R00621, EC 1.2.4.2). Catalysed by 2-oxoglutarate dehydrogenase E1 component: sucA (PKB_2042).
  3-Carboxy-1-hydroxypropyl-ThPP + Enzyme N6-(lipoyl)lysine <=> [Dihydrolipoyllysine-residue succinyltransferase] S-succinyldihydrolipoyllysine + Thiamin diphosphate (R03316, EC 1.2.4.2). Catalysed by 2-oxoglutarate dehydrogenase E1 component: sucA.
  Links Thiamin diphosphate + 3-Methyl-2-oxobutanoic acid and 2-Methyl-1-hydroxypropyl-ThPP. 3-Methyl-2-oxobutanoic acid + Thiamin diphosphate <=> 2-Methyl-1-hydroxypropyl-ThPP + CO2 (R07599, EC 1.2.4.4). Catalysed by 2-oxoisovalerate dehydrogenase E1 component subunit alpha: bkdA1 (PKB_2848); 2-oxoisovalerate dehydrogenase E1 component subunit beta: bkdA2 (PKB_2849).
  Links 2-Methyl-1-hydroxypropyl-ThPP + Enzyme N6-(lipoyl)lysine and Thiamin diphosphate + [Dihydrolipoyllysine-residue (2-methylpropanoyl)transferase] S-(2-methylpropanoyl)dihydrolipoyllysine. 2-Methyl-1-hydroxypropyl-ThPP + Enzyme N6-(lipoyl)lysine <=> [Dihydrolipoyllysine-residue (2-methylpropanoyl)transferase] S-(2-methylpropanoyl)dihydrolipoyllysine + Thiamin diphosphate (R07600, EC 1.2.4.4). Catalysed by 2-oxoisovalerate dehydrogenase E1 component subunit alpha: bkdA1; 2-oxoisovalerate dehydrogenase E1 component subunit beta: bkdA2.
  Links Thiamin diphosphate + 4-Methyl-2-oxopentanoate and 3-Methyl-1-hydroxybutyl-ThPP. 4-Methyl-2-oxopentanoate + Thiamin diphosphate <=> 3-Methyl-1-hydroxybutyl-ThPP + CO2 (R07601, EC 1.2.4.4). Catalysed by 2-oxoisovalerate dehydrogenase E1 component subunit alpha: bkdA1; 2-oxoisovalerate dehydrogenase E1 component subunit beta: bkdA2.
  Links 3-Methyl-1-hydroxybutyl-ThPP + Enzyme N6-(lipoyl)lysine and Thiamin diphosphate + [Dihydrolipoyllysine-residue (2-methylpropanoyl)transferase] S-(3-methylbutanoyl)dihydrolipoyllysine. 3-Methyl-1-hydroxybutyl-ThPP + Enzyme N6-(lipoyl)lysine <=> [Dihydrolipoyllysine-residue (2-methylpropanoyl)transferase] S-(3-methylbutanoyl)dihydrolipoyllysine + Thiamin diphosphate (R07602, EC 1.2.4.4). Catalysed by 2-oxoisovalerate dehydrogenase E1 component subunit alpha: bkdA1; 2-oxoisovalerate dehydrogenase E1 component subunit beta: bkdA2.
  Links Thiamin diphosphate + (S)-3-Methyl-2-oxopentanoic acid and 2-Methyl-1-hydroxybutyl-ThPP. (S)-3-Methyl-2-oxopentanoic acid + Thiamin diphosphate <=> 2-Methyl-1-hydroxybutyl-ThPP + CO2 (R07603, EC 1.2.4.4). Catalysed by 2-oxoisovalerate dehydrogenase E1 component subunit alpha: bkdA1; 2-oxoisovalerate dehydrogenase E1 component subunit beta: bkdA2.
  Links 2-Methyl-1-hydroxybutyl-ThPP + Enzyme N6-(lipoyl)lysine and Thiamin diphosphate + [Dihydrolipoyllysine-residue (2-methylpropanoyl)transferase] S-(2-methylbutanoyl)dihydrolipoyllysine. 2-Methyl-1-hydroxybutyl-ThPP + Enzyme N6-(lipoyl)lysine <=> [Dihydrolipoyllysine-residue (2-methylpropanoyl)transferase] S-(2-methylbutanoyl)dihydrolipoyllysine + Thiamin diphosphate (R07604, EC 1.2.4.4). Catalysed by 2-oxoisovalerate dehydrogenase E1 component subunit alpha: bkdA1; 2-oxoisovalerate dehydrogenase E1 component subunit beta: bkdA2.
  [Dihydrolipoyllysine-residue succinyltransferase] S-glutaryldihydrolipoyllysine => Enzyme N6-(dihydrolipoyl)lysine + Glutaryl-CoA. Glutaryl-CoA + Enzyme N6-(dihydrolipoyl)lysine <=> CoA + [Dihydrolipoyllysine-residue succinyltransferase] S-glutaryldihydrolipoyllysine (R02571, EC 2.3.1.61). Catalysed by 2-oxoglutarate dehydrogenase E2 component (dihydrolipoamide succinyltransferase): sucB (PKB_2043).
  [Dihydrolipoyllysine-residue succinyltransferase] S-succinyldihydrolipoyllysine => Succinyl-CoA + Enzyme N6-(dihydrolipoyl)lysine. Succinyl-CoA + Enzyme N6-(dihydrolipoyl)lysine <=> CoA + [Dihydrolipoyllysine-residue succinyltransferase] S-succinyldihydrolipoyllysine (R02570, EC 2.3.1.61). Catalysed by 2-oxoglutarate dehydrogenase E2 component (dihydrolipoamide succinyltransferase): sucB.

## Modules complete in this genome
  Glycine cleavage system (M00621)
  Pyruvate oxidation, pyruvate => acetyl-CoA (M00307)
  Lipoic acid biosynthesis, plants and bacteria, octanoyl-ACP => dihydrolipoyl-E2/H (M00881)
